# Protein modification > tyrosine sulfation

Organism: Ananas comosus
Source: MapMan bin assignment (PLAZA 5.0)

Protein modification > tyrosine sulfation > tyrosyl protein sulfotransferase (2):
LOC109703750, Aco024457

Identifier: 18.6
Parent bin: Protein modification
Child terms with annotated genes: Protein modification > tyrosine sulfation > tyrosyl protein sulfotransferase (2)
